Regulation of TP53 Activity

Organism: Xenopus tropicalis
Source: Reactome R-XTR-5633007; GO: regulation of signal transduction by p53 class mediator (GO:1901796)

Inferred computationally, by protein orthology, from the curated human pathway; names of forms and residue numbers follow that pathway's proteins.

References, PMID: 25641576, 23825024, 19450511, 20457558

Part of: Transcriptional Regulation by TP53
Sub-pathways:
- Regulation of TP53 Activity through Association with Co-factors
- Regulation of TP53 Activity through Methylation
- Regulation of TP53 Activity through Acetylation
- Regulation of TP53 Activity through Phosphorylation
- Regulation of TP53 Expression and Degradation

Participating genes (sub-pathways included) (69): aurka, aurkb, banp, brd7, ccna1, ccna2, cdk1, cdk2, cdk5, cdk5r1, chek2, csnk2a1, csnk2b, daxx, dyrk2, ehmt1, ehmt2, ep300, gatad2a, gatad2b, hdac1, hdac2, hipk1, ing2, kmt5a, map2k6, mbd3, mdm2, mta2, noc2l, phf20, pin1, pip4k2a, pip4k2b, pip4p1, plk3, pou4f1, pou4f2, ppp1r13b, rbbp4, rbbp7, rffl, rnf34, rps27a, setd9, smyd2, ssrp1, supt16h, taf1, taf10, taf11, taf12, taf13, taf2, taf3, taf4, taf5, taf7L, taf8, taf9b, tp53, tp53bp2, tp53rk, tp73, tpx2, uba52, ubc, usp7, znf385a